Organism: Cucumis melo
Source: MuskmelonCyc enzyme list, placed on PMN pathways by enzyme name (computationally predicted pathway/genome database)

Reactions in order:
1. (2S)-eriodictyol + a reduced [NADPH-hemoprotein reductase] + dioxygen + H+ => 2-hydroxyeriodictyol + an oxidized [NADPH-hemoprotein reductase] + H2O (EC 1.14.14.162)
   no enzyme is linked to this step in the database
2. 2-hydroxyeriodictyol <=> 1-(3,4-dihydroxyphenyl)-3-(2,4,6-trihydroxyphenyl)propane-1,3-dione + H+ (spontaneous)
3. UDP-α-D-glucose + 1-(3,4-dihydroxyphenyl)-3-(2,4,6-trihydroxyphenyl)propane-1,3-dione => 1-(3,4-dihydroxyphenyl)-3-(3-C-glucosyl-2,4,6-trihydroxyphenyl)propane-1,3-dione + UDP + H+ (EC 2.4.1.360)
   enzyme: 1-(3,4-dihydroxyphenyl)-3-(2,4,6-trihydroxyphenyl)propane-1,3-dione 3-C-glucosyltransferase, encoded by MELO3C012135.2
4. 1-(3,4-dihydroxyphenyl)-3-(3-C-glucosyl-2,4,6-trihydroxyphenyl)propane-1,3-dione => isoorientin + H2O (EC 4.2.1.M14)
   no enzyme is linked to this step in the database
5. 1-(3,4-dihydroxyphenyl)-3-(3-C-glucosyl-2,4,6-trihydroxyphenyl)propane-1,3-dione => orientin + H2O (EC 4.2.1.M14)
   no enzyme is linked to this step in the database
   follows step 3

Genes (1): MELO3C012135.2

The pathway described above is: eriodictyol C-glucosylation

Identifier: PWY-7188
Synonyms: eriodictyol C-glucosylation
Pathway class: Flavone Biosynthesis
Linked pathways: (2S)-eriodictyol -> luteolin biosynthesis
Expected taxonomic range: Viridiplantae
Expected taxonomic range: Viridiplantae
References: PMID 17404902, 1824129, 16651765, 12026171, 11172671, 20647377, 19411659, 16494903

Summary (from the reference record of this pathway):
C-glycosides are widespread in the plant kingdom and have been shown to occur in at least 20 families of angiosperms. Moreover, they have also been found in insects and microbes [PMID 17404902] and are attributed to a broad range of biological activities. They act as antioxidants [PMID 1824129], show antimicrobial activity [PMID 16651765], facilitate mycorrhizal symbioses [PMID 12026171], screen and protect from UV and are valuable agents in preventing lipoprotein oxidation and cancer development [PMID 11172671] in humans. C-glycosideflavonoids represent the largest group of C-glycosides and are especially dominant in cereals such as maize, wheat and rice [PMID 17404902]. The special attachment of the aglycone directly to the C1 of the pyranose ring of a sugar confers high structural stability to the C-glycosides which even withstand acidic treatment. The pathway has been shown to proceed via 2-hydroxyflavanone precursors. This first committed reaction of the pathway is catalyzed by a flavanone 2-hydroxylase which hydoxylates the corresponding flavanones [PMID 20647377]. The C-glycosyltransferase only acts on the open form of the 2-hydroxyflavanones, i.e. dibenzoylmethane tautomers which are subsequently glycosylated in either the 6C or 8C position of the A ring [PMID 19411659]. In vitro experiments showed that upon acidic treatment the 2-hydroxyflavanone glucosides were dehydrated to the corresponding flavones forming a mixture of 6C and 8C-glycosylflavones. However, in planta experiments demonstrated the existence of a C-glycosylflavanone dehydratase which preferentially catalyzed the formation of 6C-glycosylflavones [PMID 19411659]. C-glycosylflavones extracted from rice revealed a pattern of β-D-glucose attached to 6C and β-D-arabinopyranose attached to 8C of the A-ring whereas in wheat the pattern was β-D-glucose in 6C and β-D-xylopyranose in the 8C position [PMID 16494903]. To date the characterized C-glycosyltransferases only act on UDP-α-D-glucose in vitro [PMID 19411659] and the question whether or not one or more C-glycosyltransferases are involved in the pathway remains to be shown. Besides orientin and isoorientin various other C-glycosylflavones in cereals are produced from either (2S)-naringenin (see C-glycosylflavone biosynthesis I) or (2S)-pinocembrin (see C-glycosylflavone biosynthesis III).
